Folate biosynthesis in [Eubacterium] eligens (metagenomic species pangenome msp_0029)
Subsystem of Gut microbiome atlas model msp_0029, a genome-scale metabolic model of [Eubacterium] eligens (metagenomic species pangenome msp_0029). It holds 12 reactions.
The model file names no subsystems; reactions are grouped by the subsystem or pathway that their identifiers have in BiGG, VMH, KEGG or MetaCyc, so a group may be only a fragment of its pathway.

- H2O + GTP => Formamidopyrimidine nucleoside triphosphate in the cytosol. GTP 7,8-8,9-dihydrolase (EC 3.5.4.16), no gene assigned.
- H2O + Formamidopyrimidine nucleoside triphosphate <=> Formate + H+ + 2,5-Diaminopyrimidine nucleoside triphosphate in the cytosol. Formamidopyrimidine nucleoside triphosphate 7,8-8,9-dihydrolase (EC 3.5.4.16), no gene assigned.
- 2,5-Diaminopyrimidine nucleoside triphosphate <=> 2,5-Diamino-6-(5'-triphosphoryl-3',4'-trihydroxy-2'-oxopentyl)- amino-4-oxopyrimidine in the cytosol. GTP 7,8-8,9-dihydrolase (EC 3.5.4.16, 6.-.-.-), no gene assigned.
- 2,5-Diamino-6-(5'-triphosphoryl-3',4'-trihydroxy-2'-oxopentyl)- amino-4-oxopyrimidine => H2O + 7,8-Dihydroneopterin 3'-triphosphate in the cytosol. 2-Amino-4-hydroxy-6-(erythro-1,2,3-trihydroxypropyl) (EC 3.5.4.16), no gene assigned.
- 7,8-Dihydroneopterin 3'-triphosphate <=> H+ + Triphosphate + 6-Pyruvoyltetrahydropterin in the cytosol. 2-Amino-4-hydroxy-6-(erythro-1,2,3-trihydroxypropyl) (EC 4.2.3.12), no gene assigned.
- 3 H2O + 7,8-Dihydroneopterin 3'-triphosphate => 3 Phosphate + 3 H+ + Dihydroneopterin in the cytosol. 2-Amino-4-hydroxy-6-(erythro-1,2,3-trihydroxypropyl) (EC 3.1.3.1), no gene assigned.
- Dihydroneopterin <=> Glycolaldehyde + 6-hydroxymethyl dihydropterin in the cytosol. 2-Amino-4-hydroxy-6-(D-erythro-1,2,3-trihydroxypropyl)-7,8- (EC 4.1.2.25), no gene assigned.
- ABEE + 6-hydroxymethyl dihydropterin => H2O + Dihydropteroate in the cytosol. 2-Amino-4-hydroxy-6-hydroxymethyl-7,8-dihydropteridine:4- (EC 2.5.1.15), no gene assigned.
- ATP + L-Glutamate + Dihydropteroate => ADP + Phosphate + H+ + Dihydrofolate in the cytosol. 7,8-dihydropteroate:L-glutamate ligase (ADP-forming) (EC 6.3.2.12, 6.3.2.17), no gene assigned.
- L-Glutamine + Chorismate => L-Glutamate + ADC in the cytosol. chorismate:L-glutamine aminotransferase (EC 2.6.1.85), no gene assigned.
- ATP + L-Glutamate + Tetrahydrofolate => ADP + Phosphate + H+ + THF-L-glutamate in the cytosol. Tetrahydrofolate:L-glutamate gamma-ligase (ADP-forming) (EC 6.3.2.17), no gene assigned.
- ABEE + 2-Amino-4-hydroxy-6-hydroxymethyl-7-8-dihydropteridinediphosphate => PPi + Dihydropteroate in the cytosol. 2-Amino-4-hydroxy-6-hydroxymethyl-7,8-dihydropteridine- (EC 2.5.1.15), no gene assigned.